Organism: Brassica napus
Source: MapMan bin assignment (PLAZA 5.0)

Genes assigned to this bin (8):
A01p03920, A03p27370, A03p45760, A03p62970, C01p04230, C03p32920, C03p56960, C07p60630

MapMan bin: Coenzyme metabolism > tetrahydrofolate metabolism > dihydrofolate reductase
Identifier: 7.5.5
Parent bin: Coenzyme metabolism > tetrahydrofolate metabolism
